# Valine, leucine and isoleucine biosynthesis - Trinickia caryophylli
KEGG pathway tcar00290
Organism: Trinickia caryophylli (Prokaryotes > Bacteria > Betaproteobacteria > Trinickia)
The steps and any description are KEGG's general ones. This genome's genes are matched to them by orthology.
Class: Metabolism > Amino acid metabolism

[Valine/isoleucine biosynthesis, pyruvate => valine / 2-oxobutanoate => isoleucine (module M00019, complete in this genome)]
1) Pyruvate => (S)-2-Acetolactate. (S)-2-Acetolactate + CO2 <=> 2 Pyruvate (R00226, EC 2.2.1.6). Catalysed by acetolactate synthase I/II/III large subunit: U0034_28525, U0034_28625, U0034_06165, U0034_09570, U0034_15360; acetolactate synthase I/III small subunit: ilvN (U0034_15365).
2) (S)-2-Acetolactate <=> 3-Hydroxy-3-methyl-2-oxobutanoic acid (R05071, EC 1.1.1.86). Catalysed by ketol-acid reductoisomerase: ilvC (U0034_15370).
3) 3-Hydroxy-3-methyl-2-oxobutanoic acid <=> (R)-2,3-Dihydroxy-3-methylbutanoate. (R)-2,3-Dihydroxy-3-methylbutanoate + NADP+ <=> 3-Hydroxy-3-methyl-2-oxobutanoic acid + NADPH + H+ (R04440, EC 1.1.1.86). Catalysed by ketol-acid reductoisomerase: ilvC.
- Alternative to steps 2-3: (S)-2-Acetolactate => (R)-2,3-Dihydroxy-3-methylbutanoate. (R)-2,3-Dihydroxy-3-methylbutanoate + NADP+ <=> (S)-2-Acetolactate + NADPH + H+ (R04439, EC 1.1.1.86). Catalysed by ketol-acid reductoisomerase: ilvC.
4) (R)-2,3-Dihydroxy-3-methylbutanoate => 3-Methyl-2-oxobutanoic acid. (R)-2,3-Dihydroxy-3-methylbutanoate <=> 3-Methyl-2-oxobutanoic acid + H2O (R04441, EC 4.2.1.9). Catalysed by dihydroxy-acid dehydratase: ilvD (U0034_09650), ilvD (U0034_14345).
5) 3-Methyl-2-oxobutanoic acid => L-Valine. L-Valine + 2-Oxoglutarate <=> 3-Methyl-2-oxobutanoic acid + L-Glutamate (R01214, EC 2.6.1.42). Catalysed by branched-chain amino acid aminotransferase: U0034_08635, U0034_13155.
6) New starting compound: 2-Oxobutanoate => (S)-2-Aceto-2-hydroxybutanoate. Pyruvate + 2-Oxobutanoate <=> (S)-2-Aceto-2-hydroxybutanoate + CO2 (R08648, EC 2.2.1.6). Catalysed by acetolactate synthase I/II/III large subunit: U0034_28525, U0034_28625, U0034_06165, U0034_09570, U0034_15360; acetolactate synthase I/III small subunit: ilvN.
7) (S)-2-Aceto-2-hydroxybutanoate <=> (R)-3-Hydroxy-3-methyl-2-oxopentanoate (R05069, EC 1.1.1.86). Catalysed by ketol-acid reductoisomerase: ilvC.
8) (R)-3-Hydroxy-3-methyl-2-oxopentanoate <=> (R)-2,3-Dihydroxy-3-methylpentanoate. (R)-2,3-Dihydroxy-3-methylpentanoate + NADP+ <=> (R)-3-Hydroxy-3-methyl-2-oxopentanoate + NADPH + H+ (R05068, EC 1.1.1.86). Catalysed by ketol-acid reductoisomerase: ilvC.
9) (R)-2,3-Dihydroxy-3-methylpentanoate => (S)-3-Methyl-2-oxopentanoic acid. (R)-2,3-Dihydroxy-3-methylpentanoate <=> (S)-3-Methyl-2-oxopentanoic acid + H2O (R05070, EC 4.2.1.9). Catalysed by dihydroxy-acid dehydratase: ilvD.
10) (S)-3-Methyl-2-oxopentanoic acid => L-Isoleucine. L-Isoleucine + 2-Oxoglutarate <=> (S)-3-Methyl-2-oxopentanoic acid + L-Glutamate (R02199, EC 2.6.1.42). Catalysed by branched-chain amino acid aminotransferase: U0034_08635, U0034_13155.

[Leucine biosynthesis, 2-oxoisovalerate => 2-oxoisocaproate (module M00432, complete in this genome)]
1) 3-Methyl-2-oxobutanoic acid + Acetyl-CoA => alpha-Isopropylmalate. alpha-Isopropylmalate + CoA <=> Acetyl-CoA + 3-Methyl-2-oxobutanoic acid + H2O (R01213, EC 2.3.3.13). Catalysed by 2-isopropylmalate synthase: leuA (U0034_12050), U0034_15385.
2) alpha-Isopropylmalate <=> (2R,3S)-3-Isopropylmalate. alpha-Isopropylmalate <=> 2-Isopropylmaleate + H2O (R03968, EC 4.2.1.33). Catalysed by 3-isopropylmalate/(R)-2-methylmalate dehydratase large subunit: leuC (U0034_26295), leuC (U0034_27015); 3-isopropylmalate/(R)-2-methylmalate dehydratase small subunit: leuD (U0034_26290), leuD (U0034_27025). Then: (2R,3S)-3-Isopropylmalate <=> 2-Isopropylmaleate + H2O (R04001, EC 4.2.1.33). Catalysed by 3-isopropylmalate/(R)-2-methylmalate dehydratase large subunit: leuC; 3-isopropylmalate/(R)-2-methylmalate dehydratase small subunit: leuD.
3) (2R,3S)-3-Isopropylmalate => 4-Methyl-2-oxopentanoate. (2R,3S)-3-Isopropylmalate + NAD+ <=> (2S)-2-Isopropyl-3-oxosuccinate + NADH + H+ (R04426, EC 1.1.1.85). Catalysed by 3-isopropylmalate dehydrogenase: leuB (U0034_27030). Then: 4-Methyl-2-oxopentanoate + CO2 <=> (2S)-2-Isopropyl-3-oxosuccinate (R01652). Non-enzymatic.

[Isoleucine biosynthesis, pyruvate => 2-oxobutanoate (module M00535, partly present)]
1) Pyruvate => (R)-2-Methylmalate. Reaction R07399. No gene is listed for this step.
2) (R)-2-Methylmalate => 2-Methylmaleate. (R)-2-Methylmalate <=> 2-Methylmaleate + H2O (R03896, EC 4.2.1.35). Catalysed by 3-isopropylmalate/(R)-2-methylmalate dehydratase large subunit: leuC; 3-isopropylmalate/(R)-2-methylmalate dehydratase small subunit: leuD.
3) 2-Methylmaleate => D-erythro-3-Methylmalate. 2-Methylmaleate + H2O <=> D-erythro-3-Methylmalate (R03898, EC 4.2.1.35). Catalysed by 3-isopropylmalate/(R)-2-methylmalate dehydratase large subunit: leuC; 3-isopropylmalate/(R)-2-methylmalate dehydratase small subunit: leuD.
4) D-erythro-3-Methylmalate => 2-Oxobutanoate. 2-Oxobutanoate + CO2 + NADH + H+ <=> D-erythro-3-Methylmalate + NAD+ (R00994, EC 1.1.1.85). Catalysed by 3-isopropylmalate dehydrogenase: leuB.

[Further reactions]
- L-Threonine => 2-Oxobutanoate. L-Threonine <=> 2-Oxobutanoate + Ammonia (R00996, EC 4.3.1.19). Catalysed by threonine dehydratase: U0034_01250, U0034_03695, ilvA (U0034_12490), eutB (U0034_21975).
- 3-Methyl-2-oxobutanoic acid <=> L-Valine. L-Valine + Pyruvate <=> 3-Methyl-2-oxobutanoic acid + L-Alanine (R01215, EC 2.6.1.66). Catalysed by alanine-synthesizing transaminase: U0034_19190.
- L-Leucine <=> 4-Methyl-2-oxopentanoate. L-Leucine + 2-Oxoglutarate <=> 4-Methyl-2-oxopentanoate + L-Glutamate (R01090, EC 2.6.1.42). Catalysed by branched-chain amino acid aminotransferase: U0034_08635, U0034_13155.

[Modules complete in this genome]
- Valine/isoleucine biosynthesis, pyruvate => valine / 2-oxobutanoate => isoleucine (M00019)
- Isoleucine biosynthesis, threonine => 2-oxobutanoate => isoleucine (M00570)
- Leucine biosynthesis, 2-oxoisovalerate => 2-oxoisocaproate (M00432)
